# Quorum sensing - Alkalihalophilus pseudofirmus
KEGG pathway bpf02024
Organism: Alkalihalophilus pseudofirmus (Prokaryotes > Bacteria > Bacilli > Alkalihalophilus)
Projected from a reference pathway through KEGG orthologs, so not all of it need apply to this organism.
Class: Cellular Processes > Cellular community - prokaryotes

## Interactions and regulation (reference wiring, genes placed by orthology)
luxS is linked to R-THMF (relation type not given).
spo0F activates spo0A by phosphorylation.
spo0B activates spo0A by phosphorylation.
xerS induces expression of xerS.

## Genes
trpE (BpOF4_15455): anthranilate synthase component I [K01657; EC 4.1.3.27]
lcfA (BpOF4_03170): long-chain fatty-acid-CoA ligase [K01897; EC 6.2.1.3]
lcfA2 (BpOF4_03175): long-chain fatty-acid-CoA ligase [K01897; EC 6.2.1.3]
lcfB (BpOF4_13530): long-chain fatty-acid-CoA ligase [K01897; EC 6.2.1.3]
BpOF4_17655: long-chain-fatty-acid--CoA ligase [K01897; EC 6.2.1.3]
yfhL (BpOF4_17895): long-chain fatty-acid-CoA ligase [K01897; EC 6.2.1.3]
BpOF4_03960: branched-chain amino acid ABC transporter, ATP-binding protein [K01995]
livG (BpOF4_13605): branched-chain amino acid ABC transporter ATP-binding protein [K01995]
BpOF4_03955: ABC transporter ATP binding protein [K01996]
livF (BpOF4_13610): branched-chain amino acid ABC transporter ATP-binding protein [K01996]
BpOF4_03950: branched-chain amino acid ABC transporter, permease protein [K01997]
livH (BpOF4_13595): branched chain amino acid ABC permease [K01997]
BpOF4_03945: ABC transporter permease protein [K01998]
livM (BpOF4_13600): branched chain amino acid ABC permease [K01998]
BpOF4_03965: putative branched-chain amino acid ABC transporter, branched chain amino acid-binding protein [K01999]
livK (BpOF4_13615): ABC branched-chain amino acid-binding protein [K01999]
appD (BpOF4_05740): AppD/DppD dipeptide ATP binding component [K02031]
BpOF4_05765: oligopeptide ABC transporter ATP-binding protein [K02031]
BpOF4_08030: oligopeptide ABC transporter ATP-binding protein [K02031]
appF (BpOF4_05735): oligo/dipeptide ABC transporter ATP-binding protein [K02032]
BpOF4_05760: oligopeptide ABC transporter ATP-binding protein [K02032]
BpOF4_08025: oligopeptide ABC transporter ATP-binding protein [K02032]
appB (BpOF4_05725): oligopeptide ABC transporter (permease) [K02033]
BpOF4_05750: dipeptide ABC transporter (permease) [K02033]
BpOF4_08035: oligopeptide ABC transporter (permease) [K02033]
oppB (BpOF4_16900): oligopeptide ABC transporter permease protein [K02033]
appC (BpOF4_05720): AppC oligopeptide ABC transporter (permease) [K02034]
BpOF4_05745: dipeptide ABC transporter (permease) [K02034]
BpOF4_08040: oligopeptide ABC transporter (permease) [K02034]
oppC (BpOF4_16895): oligopeptide ABC transporter permease protein [K02034]
appA (BpOF4_05730): AppA, periplasmic binding component [K02035]
BpOF4_05755: dipeptide ABC transporter (dipeptide-binding protein) [K02035]
BpOF4_07605: oligopeptide ABC transporter (oligopeptide-binding protein) [K02035]
BpOF4_08045: oligopeptide ABC transporter (oligopeptide-binding protein) [K02035]
BpOF4_09010: oligopeptide ABC transporter (oligopeptide-binding protein) [K02035]
oppA (BpOF4_16905): oligopeptide/dipeptide ABC binding protein [K02035]
spo0F (BpOF4_07015): two-component system, response regulator, stage 0 sporulation protein F [K02490]
secA1 (BpOF4_05510): preprotein translocase subunit SecA [K03070; EC 7.4.2.8]
secA2 (BpOF4_05800): preprotein translocase subunit SecA [K03070; EC 7.4.2.8]
secE (BpOF4_08475): preprotein translocase subunit SecE [K03073]
secG (BpOF4_05265): preprotein translocase subunit SecG [K03075]
secY (BpOF4_08650): preprotein translocase subunit SecY [K03076]
ffh (BpOF4_00320): signal recognition particle [K03106; EC 3.6.5.4]
ftsY (BpOF4_00330): fused signal recognition particle receptor [K03110]
yajC (BpOF4_11685): preprotein translocase subunit YajC [K03210]
yidC1 (BpOF4_07940): YidC/Oxa1 family membrane protein insertase [K03217]
yidC2 (BpOF4_11410): YidC/Oxa1 family membrane protein insertase [K03217]
hfq (BpOF4_19495): host factor-I protein [K03666]
spo0B (BpOF4_11620): stage 0 sporulation protein B (sporulation initiation phosphotransferase) [K06375; EC 2.7.-.-]
luxS (BpOF4_04660): S-ribosylhomocysteinase [K07173; EC 4.4.1.21]
degU (BpOF4_05695): two-component system, NarL family, response regulator DegU [K07692]
spo0A (BpOF4_01460): two-component system, response regulator, stage 0 sporulation protein A [K07699]
ribD (BpOF4_14925): riboflavin specific deaminase [K11752; EC 3.5.4.26, 1.1.1.193]
BpOF4_05830: peptidase S8 and S53 subtilisin kexin sedolisin [K14645; EC 3.4.21.-]
xerS (BpOF4_21799): HTH-type transcriptional regulator, pleiotropic regulator of extracellular virulence genes [K20391]
